A KEGG organism pathway
Organism: Burkholderia anthina (Prokaryotes > Bacteria > Betaproteobacteria > Burkholderia)
Projected from a reference pathway through KEGG orthologs, so not all of it need apply to this organism.
Only part of this genome's gene assignments is listed here.

[Reactions]
* Hydroxyproline <=> cis-4-Hydroxy-D-proline (R03296, EC 5.1.1.8). Catalysed by 4-hydroxyproline epimerase: JFN94_23525.
* D-Ornithine <=> 5-Amino-2-oxopentanoic acid. D-Ornithine + 2-Oxo acid <=> 5-Amino-2-oxopentanoic acid + D-Amino acid (R02459, EC 2.6.1.21). Catalysed by D-alanine transaminase: JFN94_14825.
* D-Arginine <=> 5-Guanidino-2-oxopentanoate. D-Arginine + 2-Oxo acid <=> 5-Guanidino-2-oxopentanoate + D-Amino acid (R02924, EC 2.6.1.21). Catalysed by D-alanine transaminase: JFN94_14825.
* L-Arginine <=> D-Arginine (R00567, EC 5.1.1.10). Catalysed by amino-acid racemase: JFN94_10895.
* L-Alanine <=> D-Alanine (R00401, EC 5.1.1.1). Catalysed by alanine racemase: alr (JFN94_10270), alr (JFN94_23235).
* D-Alanine <=> Pyruvate. D-Alanine + 2-Oxoglutarate <=> Pyruvate + D-Glutamate (R01148, EC 2.6.1.21). Catalysed by D-alanine transaminase: JFN94_14825.
* D-Alanine => D-Alanyl-D-alanine. ATP + 2 D-Alanine <=> ADP + Orthophosphate + D-Alanyl-D-alanine (R01150, EC 6.3.2.4). Catalysed by D-alanine-D-alanine ligase: JFN94_02535.
* D-Alanine <=> Pyruvate. D-Amino acid + Pyruvate <=> 2-Oxo acid + D-Alanine (R01344, EC 2.6.1.21). Catalysed by D-alanine transaminase: JFN94_14825.
* L-Glutamine <=> D-Glutamine (R00579, EC 5.1.1.10). Catalysed by amino-acid racemase: JFN94_10895.
* L-Serine <=> D-Serine (R00589, EC 5.1.1.10). Catalysed by amino-acid racemase: JFN94_10895.
* L-Ornithine <=> D-Ornithine (R00672, EC 5.1.1.10). Catalysed by amino-acid racemase: JFN94_10895.
* D-Phenylalanine <=> Phenylpyruvate. D-Phenylalanine + 2-Oxoglutarate <=> Phenylpyruvate + D-Glutamate (R01582, EC 2.6.1.21). Catalysed by D-alanine transaminase: JFN94_14825.
* L-Cysteine <=> D-Cysteine (R00903, EC 5.1.1.10). Catalysed by amino-acid racemase: JFN94_10895.
* LL-2,6-Diaminoheptanedioate <=> meso-2,6-Diaminoheptanedioate (R02735, EC 5.1.1.7). Catalysed by diaminopimelate epimerase: dapF (JFN94_15760), dapF (JFN94_17860).
* meso-2,6-Diaminoheptanedioate => L-Lysine. meso-2,6-Diaminoheptanedioate <=> L-Lysine + CO2 (R00451, EC 4.1.1.20). Catalysed by diaminopimelate decarboxylase: lysA (JFN94_28395).
* L-Lysine <=> D-Lysine (R00460, EC 5.1.1.10). Catalysed by amino-acid racemase: JFN94_10895.
* D-Lysine => 6-Amino-2-oxohexanoate. D-Lysine + 2-Oxo acid <=> 6-Amino-2-oxohexanoate + D-Amino acid (R02851, EC 2.6.1.21). Catalysed by D-alanine transaminase: JFN94_14825.

Name of this pathway: D-Amino acid metabolism - Burkholderia anthina
KEGG pathway bann00470
Class: Metabolism > Metabolism of other amino acids
